Organism: Solemya velum gill symbiont. Proteins placed by automatic annotation (unreviewed entries).

Member: thymidylate synthase (EC 2.1.1.45). Genes: thyA (JV46_21620, A0A0B0HC23)
  dUMP + (6R)-5,10-methylene-5,6,7,8-tetrahydrofolate = 7,8-dihydrofolate + dTMP [RHEA:12104]

Pathway: dTTP biosynthesis (pyrimidine metabolism) in Solemya velum gill symbiont.
